Cell wall organisation > cell wall proteins > hydroxyproline-rich glycoprotein activities > extensin activities
Oryza sativa Kitaake, MapMan bin assignment (PLAZA 5.0)

Identifier: 21.4.1.3
Parent bin: Cell wall organisation > cell wall proteins > hydroxyproline-rich glycoprotein activities
Child terms with annotated genes: Cell wall organisation > cell wall proteins > hydroxyproline-rich glycoprotein activities > extensin activities > LRR-domain extensin (10); Cell wall organisation > cell wall proteins > hydroxyproline-rich glycoprotein activities > extensin activities > extensin glycosylation (3)

Cell wall organisation > cell wall proteins > hydroxyproline-rich glycoprotein activities > extensin activities > LRR-domain extensin (10):
- OsKitaake01g057100
- OsKitaake01g166300
- OsKitaake01g228700
- OsKitaake02g031200
- OsKitaake03g266000
- OsKitaake03g373200
- OsKitaake05g056600
- OsKitaake07g050200
- OsKitaake11g220300
- OsKitaake12g166900

Cell wall organisation > cell wall proteins > hydroxyproline-rich glycoprotein activities > extensin activities > extensin glycosylation (3):
- OsKitaake01g438900
- OsKitaake03g242200
- OsKitaake07g210300
